Pathway: Phenylalanine, tyrosine and tryptophan biosynthesis - Candidatus Sumerlaea chitinivorans
KEGG pathway schv00400
Organism: Candidatus Sumerlaea chitinivorans (Prokaryotes > Bacteria > Bacteria incertae sedis > Sumerlaea)
Projected from a reference pathway through KEGG orthologs, so not all of it need apply to this organism.
Class: Metabolism > Amino acid metabolism

[Phenylalanine biosynthesis, chorismate => phenylpyruvate => phenylalanine (module M00024, complete in this genome)]
(1) Chorismate <=> Prephenate (R01715, EC 5.4.99.5). Catalysed by chorismate mutase / prephenate dehydratase: BRCON_1352.
(2) Prephenate => Phenylpyruvate. Prephenate <=> Phenylpyruvate + H2O + CO2 (R01373, EC 4.2.1.51). Catalysed by chorismate mutase / prephenate dehydratase: BRCON_1352.
(3) Phenylpyruvate <=> L-Phenylalanine. L-Phenylalanine + 2-Oxoglutarate <=> Phenylpyruvate + L-Glutamate (R00694, EC 2.6.1.57, 2.6.1.9). Catalysed by histidinol-phosphate aminotransferase: BRCON_0903; aromatic-amino-acid transaminase: BRCON_0587.

[Tyrosine biosynthesis, chorismate => arogenate => tyrosine (module M00040, complete in this genome)]
(1) Chorismate <=> Prephenate. Reaction R01715 (BRCON_1352), as in step 1 of module M00024.
(2) Prephenate => L-Arogenate. Oxaloacetate + L-Arogenate <=> L-Aspartate + Prephenate (R01731, EC 2.6.1.57). Catalysed by aromatic-amino-acid transaminase: BRCON_0587.
(3) L-Arogenate => L-Tyrosine. L-Arogenate + NAD+ <=> L-Tyrosine + CO2 + NADH + H+ (R00732, EC 1.3.1.43). Catalysed by cyclohexadieny/prephenate dehydrogenase: BRCON_0303.

[Shikimate pathway, phosphoenolpyruvate + erythrose-4P => chorismate (module M00022, partly present)]
(1) Phosphoenolpyruvate + D-Erythrose 4-phosphate => 2-Dehydro-3-deoxy-D-arabino-heptonate 7-phosphate. Phosphoenolpyruvate + D-Erythrose 4-phosphate + H2O <=> 2-Dehydro-3-deoxy-D-arabino-heptonate 7-phosphate + Orthophosphate (R01826, EC 2.5.1.54). Catalysed by 3-deoxy-7-phosphoheptulonate synthase: BRCON_0302.
(2) 2-Dehydro-3-deoxy-D-arabino-heptonate 7-phosphate => 3-Dehydroquinate. 2-Dehydro-3-deoxy-D-arabino-heptonate 7-phosphate <=> 3-Dehydroquinate + Orthophosphate (R03083, EC 4.2.3.4). Catalysed by 3-dehydroquinate synthase: BRCON_2398.
(3) 3-Dehydroquinate <=> 3-Dehydroshikimate. 3-Dehydroquinate <=> 3-Dehydroshikimate + H2O (R03084, EC 4.2.1.10). Catalysed by 3-dehydroquinate dehydratase II: BRCON_0372.
(4) 3-Dehydroshikimate <=> Shikimate. Shikimate + NADP+ <=> 3-Dehydroshikimate + NADPH + H+ (R02413, EC 1.1.1.25). Catalysed by shikimate dehydrogenase: BRCON_1849.
(5) Shikimate => Shikimate 3-phosphate. Reaction R02412. No gene is listed for this step.
(6) Shikimate 3-phosphate <=> 5-O-(1-Carboxyvinyl)-3-phosphoshikimate. Phosphoenolpyruvate + Shikimate 3-phosphate <=> Orthophosphate + 5-O-(1-Carboxyvinyl)-3-phosphoshikimate (R03460, EC 2.5.1.19). Catalysed by 3-phosphoshikimate 1-carboxyvinyltransferase: BRCON_1579.
(7) 5-O-(1-Carboxyvinyl)-3-phosphoshikimate => Chorismate. 5-O-(1-Carboxyvinyl)-3-phosphoshikimate <=> Chorismate + Orthophosphate (R01714, EC 4.2.3.5). Catalysed by chorismate synthase: BRCON_0468.

[Tryptophan biosynthesis, chorismate => tryptophan (module M00023, partly present)]
(1) Chorismate => Anthranilate. Chorismate + Ammonia <=> Anthranilate + Pyruvate + H2O (R00985, EC 4.1.3.27). Catalysed by anthranilate synthase component I: BRCON_0782. Alternatively: Chorismate + L-Glutamine <=> Anthranilate + Pyruvate + L-Glutamate (R00986, EC 4.1.3.27). Catalysed by anthranilate synthase component I: BRCON_0782.
(2) Anthranilate <=> N-(5-Phospho-D-ribosyl)anthranilate. N-(5-Phospho-D-ribosyl)anthranilate + Diphosphate <=> Anthranilate + 5-Phospho-alpha-D-ribose 1-diphosphate (R01073, EC 2.4.2.18). Catalysed by anthranilate phosphoribosyltransferase: BRCON_1258.
(3) N-(5-Phospho-D-ribosyl)anthranilate <=> 1-(2-Carboxyphenylamino)-1-deoxy-D-ribulose 5-phosphate (R03509, EC 5.3.1.24). Catalysed by phosphoribosylanthranilate isomerase: BRCON_0886.
(4) 1-(2-Carboxyphenylamino)-1-deoxy-D-ribulose 5-phosphate <=> Indoleglycerol phosphate. 1-(2-Carboxyphenylamino)-1-deoxy-D-ribulose 5-phosphate <=> Indoleglycerol phosphate + CO2 + H2O (R03508, EC 4.1.1.48). Catalysed by indole-3-glycerol phosphate synthase: BRCON_1259.
(5) Indoleglycerol phosphate <=> L-Tryptophan. L-Serine + Indoleglycerol phosphate <=> L-Tryptophan + D-Glyceraldehyde 3-phosphate + H2O (R02722, EC 4.2.1.20). Catalysed by tryptophan synthase alpha chain: BRCON_0999; tryptophan synthase beta chain: BRCON_0887; tryptophan synthase beta chain: BRCON_2650.

[Tyrosine biosynthesis, chorismate => HPP => tyrosine (module M00025, partly present)]
(1) Chorismate <=> Prephenate. Reaction R01715 (BRCON_1352), as in step 1 of module M00024.
(2) Prephenate <=> 3-(4-Hydroxyphenyl)pyruvate. Prephenate + NAD+ <=> 3-(4-Hydroxyphenyl)pyruvate + CO2 + NADH + H+ (R01728, EC 1.3.1.12). Catalysed by cyclohexadieny/prephenate dehydrogenase: BRCON_0303.
(3) 3-(4-Hydroxyphenyl)pyruvate <=> L-Tyrosine. L-Tyrosine + 2-Oxoglutarate <=> 3-(4-Hydroxyphenyl)pyruvate + L-Glutamate (R00734, EC 2.6.1.57, 2.6.1.9). Catalysed by histidinol-phosphate aminotransferase: BRCON_0903; aromatic-amino-acid transaminase: BRCON_0587.

[Further reactions]
L-Arogenate => L-Phenylalanine. L-Arogenate <=> L-Phenylalanine + H2O + CO2 (R00691, EC 4.2.1.51). Catalysed by chorismate mutase / prephenate dehydratase: BRCON_1352.
Indoleglycerol phosphate <=> Indole. Indoleglycerol phosphate <=> Indole + D-Glyceraldehyde 3-phosphate (R02340, EC 4.2.1.20). Catalysed by tryptophan synthase alpha chain: BRCON_0999; tryptophan synthase beta chain: BRCON_0887; tryptophan synthase beta chain: BRCON_2650.
Indole => L-Tryptophan. L-Serine + Indole <=> L-Tryptophan + H2O (R00674, EC 4.2.1.20). Catalysed by tryptophan synthase alpha chain: BRCON_0999; tryptophan synthase beta chain: BRCON_0887; tryptophan synthase beta chain: BRCON_2650.

[Modules complete in this genome]
Phenylalanine biosynthesis, chorismate => phenylpyruvate => phenylalanine (M00024)
Tyrosine biosynthesis, chorismate => arogenate => tyrosine (M00040)
